# Hormone signaling - Salvelinus namaycush (lake trout) (part 2 of 2)
KEGG pathway snh04081
Organism: Salvelinus namaycush (lake trout) (Eukaryotes > Animals > Fishes > other Teleostei)
Projected from a reference pathway through KEGG orthologs, so not all of it need apply to this organism.

[Genes]
* prlh2r (120059742): prolactin releasing hormone 2 receptor [K04314]
* 120062875: prolactin-releasing peptide receptor-like [K04314]
* 120023051: melanin-concentrating hormone receptor 1-like [K04320]
* 120032688: melanin-concentrating hormone receptor 1-like [K04320]
* 120034007: LOW QUALITY PROTEIN: melanin-concentrating hormone receptor 1-like [K04320]
* 120019042: cAMP-dependent protein kinase catalytic subunit alpha-like isoform X1 [K04345; EC 2.7.11.11]
* 120020291: cAMP-dependent protein kinase catalytic subunit beta-like [K04345; EC 2.7.11.11]
* 120033914: cAMP-dependent protein kinase catalytic subunit alpha [K04345; EC 2.7.11.11]
* 120039714: cAMP-dependent protein kinase catalytic subunit alpha isoform X1 [K04345; EC 2.7.11.11]
* prkacba (120054595): protein kinase, cAMP-dependent, catalytic, beta a isoform X1 [K04345; EC 2.7.11.11]
* 120055956: cAMP-dependent protein kinase catalytic subunit beta [K04345; EC 2.7.11.11]
* gna12a (120035391): guanine nucleotide-binding protein subunit alpha-12a [K04346]
* 120020511: guanine nucleotide-binding protein G(I)/G(S)/G(O) subunit gamma-12-like [K04347]
* 120041236: guanine nucleotide-binding protein G(I)/G(S)/G(O) subunit gamma-12-like [K04347]
* 120042049: guanine nucleotide-binding protein G(I)/G(S)/G(O) subunit gamma-12-like [K04347]
* 120051882: guanine nucleotide-binding protein G(I)/G(S)/G(O) subunit gamma-12-like [K04347]
* gng12b (120054543): guanine nucleotide-binding protein G(I)/G(S)/G(O) subunit gamma-12 [K04347]
* gng12a (120055493): guanine nucleotide-binding protein G(I)/G(S)/G(O) subunit gamma-12a [K04347]
* 120025864: tyrosine-protein kinase JAK2-like isoform X1 [K04447; EC 2.7.10.2]
* 120044197: tyrosine-protein kinase JAK2-like [K04447; EC 2.7.10.2]
* jak2b (120057049): tyrosine-protein kinase JAK2 [K04447; EC 2.7.10.2]
* 120022602: mothers against decapentaplegic homolog 4-like isoform X1 [K04501]
* 120025700: mothers against decapentaplegic homolog 4 isoform X1 [K04501]
* 120027415: mothers against decapentaplegic homolog 4-like [K04501]
* 120031528: mothers against decapentaplegic homolog 4-like [K04501]
* smad4b (120043826): LOW QUALITY PROTEIN: mothers against decapentaplegic homolog 4 [K04501]
* 120045007: mothers against decapentaplegic homolog 4-like isoform X1 [K04501]
* 120048474: mothers against decapentaplegic homolog 4-like isoform X1 [K04501]
* 120059011: rho-related GTP-binding protein RhoA-A-like [K04513]
* 120059302: rho-related GTP-binding protein RhoA-C-like [K04513]
* 120059445: rho-related GTP-binding protein RhoA-B [K04513]
* 120061242: rho-related GTP-binding protein RhoA-C [K04513]
* 120061269: rho-related GTP-binding protein RhoA-B-like [K04513]
* 120063372: transforming protein RhoA-like [K04513]
* 120065029: rho-related GTP-binding protein RhoA-D [K04513]
* 120065359: transforming protein RhoA-like [K04513]
* 120044421: insulin [K04526]
* 120046921: LOW QUALITY PROTEIN: insulin-like [K04526]
* 120056420: insulin-like [K04526]
* 120062047: insulin-like [K04526]
* 120020095: insulin receptor-like [K04527; EC 2.7.10.1]
* 120052701: insulin receptor-like [K04527; EC 2.7.10.1]
* insrb (120055081): insulin receptor b isoform X1 [K04527; EC 2.7.10.1]
* 120056144: insulin receptor-like isoform X1 [K04527; EC 2.7.10.1]
* 120025017: guanine nucleotide-binding protein G(o) subunit alpha-like [K04534]
* 120047465: guanine nucleotide-binding protein G(o) subunit alpha-like [K04534]
* 120053904: guanine nucleotide-binding protein G(o) subunit alpha-like isoform X1 [K04534]
* 120066243: guanine nucleotide-binding protein G(o) subunit alpha isoform X1 [K04534]
* 120061213: guanine nucleotide-binding protein G(I)/G(S)/G(T) subunit beta-1-like [K04536]
* 120065053: guanine nucleotide-binding protein G(I)/G(S)/G(T) subunit beta-1-like [K04536]
* 120045148: guanine nucleotide-binding protein G(I)/G(S)/G(T) subunit beta-2 [K04537]
* gnb2 (120057114): guanine nucleotide-binding protein G(I)/G(S)/G(T) subunit beta-2 [K04537]
* 120066763: guanine nucleotide-binding protein subunit beta-5a [K04539]
* 120034244: guanine nucleotide-binding protein G(I)/G(S)/G(O) subunit gamma-5-like [K04542]
* 120033591: guanine nucleotide-binding protein G(I)/G(S)/G(O) subunit gamma-7 [K04543]
* gngt1 (120022120): guanine nucleotide-binding protein G(T) subunit gamma-T1 [K04548]
* 120026989: guanine nucleotide-binding protein G(T) subunit gamma-T1 [K04548]
* 120029516: guanine nucleotide-binding protein G(I)/G(S)/G(O) subunit gamma-T2-like [K04549]
* gngt2a (120034090): guanine nucleotide-binding protein G(I)/G(S)/G(O) subunit gamma-T2a [K04549]
* 120027071: calcitonin gene-related peptide type 1 receptor-like [K04576]
* 120033943: corticotropin-releasing factor receptor 1-like [K04578]
* 120043971: corticotropin-releasing factor receptor 1-like [K04578]
* 120020067: corticotropin-releasing factor receptor 2 isoform X1 [K04579]
* 120055597: corticotropin-releasing factor receptor 2-like [K04579]
* gipr (120018658): glucagon receptor [K04580]
* 120029155: glucagon receptor-like [K04580]
* 120035741: glucagon receptor-like [K04583]
* 120042046: glucagon receptor-like [K04583]
* 120042369: glucagon receptor-like isoform X1 [K04583]
* 120045392: glucagon receptor-like [K04583]
* 120053881: growth hormone-releasing hormone receptor-like [K04584]
* 120055151: growth hormone-releasing hormone receptor-like [K04584]
* 120020649: parathyroid hormone/parathyroid hormone-related peptide receptor-like [K04585]
* pth3r (120045806): parathyroid hormone 3 receptor [K04585]
* 120055330: parathyroid hormone/parathyroid hormone-related peptide receptor-like [K04585]
* 120042732: vasoactive intestinal polypeptide receptor-like [K04589]
* ghrhr2 (120045797): growth hormone releasing hormone receptor 2 [K04589]
* 120052109: pituitary adenylate cyclase-activating polypeptide type I receptor-like [K04589]
* 120054320: pituitary adenylate cyclase-activating polypeptide type I receptor-like [K04589]
* 120027767: vasoactive intestinal polypeptide receptor 2-like isoform X1 [K04590]
* 120038986: vasoactive intestinal polypeptide receptor 2-like [K04590]
* 120050318: vasoactive intestinal polypeptide receptor 2-like isoform X1 [K04590]
* 120055298: vasoactive intestinal polypeptide receptor 2-like [K04590]
* 120031932: guanine nucleotide-binding protein G(i) subunit alpha-1-like [K04630]
* 120049972: guanine nucleotide-binding protein G(i) subunit alpha-1 [K04630]
* 120054047: guanine nucleotide-binding protein G(i) subunit alpha-1-like [K04630]
* 120058769: guanine nucleotide-binding protein G(i) subunit alpha-2 isoform X1 [K04630]
* 120059030: guanine nucleotide-binding protein G(i) subunit alpha-like [K04630]
* 120061057: guanine nucleotide-binding protein G(i) subunit alpha-like [K04630]
* 120061446: guanine nucleotide-binding protein G(i) subunit alpha-2-like isoform X1 [K04630]
* 120061450: guanine nucleotide-binding protein G(i) subunit alpha-like [K04630]
* 120065173: guanine nucleotide-binding protein G(i) subunit alpha-like [K04630]
* 120065213: guanine nucleotide-binding protein G(i) subunit alpha-2-like [K04630]
* 120065674: guanine nucleotide-binding protein G(i) subunit alpha-2-like [K04630]
* 120066397: guanine nucleotide-binding protein G(i) subunit alpha-1 [K04630]
* 120022604: guanine nucleotide-binding protein G(s) subunit alpha-like [K04632]
* 120054069: guanine nucleotide-binding protein G(s) subunit alpha-like [K04632]
* 120058677: guanine nucleotide-binding protein G(s) subunit alpha isoform X1 [K04632]
* 120059469: guanine nucleotide-binding protein G(s) subunit alpha-like isoform X1 [K04632]
* 120061290: guanine nucleotide-binding protein G(s) subunit alpha-like [K04632]
* 120065672: guanine nucleotide-binding protein G(s) subunit alpha-like isoform X1 [K04632]
* 120025440: guanine nucleotide-binding protein G(q) subunit alpha-like isoform X1 [K04634]
* 120044949: guanine nucleotide-binding protein G(q) subunit alpha-like [K04634]
* 120050950: guanine nucleotide-binding protein G(q) subunit alpha isoform X1 [K04634]
* 120063082: guanine nucleotide-binding protein G(q) subunit alpha-like [K04634]
* 120051806: guanine nucleotide-binding protein subunit alpha-11-like [K04637]
* 120054470: guanine nucleotide-binding protein subunit alpha-11-like [K04637]
* 120042580: guanine nucleotide-binding protein subunit alpha-13 isoform X1 [K04639]
* 120054780: anti-mullerian hormone [K04665]
* 120017601: bone morphogenetic protein receptor type-1A-like isoform X1 [K04673; EC 2.7.11.30]
* 120046532: bone morphogenetic protein receptor type-1A-like isoform X1 [K04673; EC 2.7.11.30]
* 120033541: activin receptor type-1-like [K04675; EC 2.7.11.30]
* 120051350: activin receptor type-1-like [K04675; EC 2.7.11.30]
* 120058227: activin receptor type-1-like [K04675; EC 2.7.11.30]
* 120064417: activin receptor type-1-like [K04675; EC 2.7.11.30]
* 120030576: mothers against decapentaplegic homolog 1 [K04676]
* smad1 (120035077): mothers against decapentaplegic homolog 1 [K04676]
* 120031575: melanin-concentrating hormone receptor 2-like [K05054]
* 120048901: melanin-concentrating hormone receptor 2-like [K05054]
* 120062198: melanin-concentrating hormone receptor 2-like [K05054]
* 120052654: leptin receptor-like [K05062]
* lepr (120054557): leptin receptor [K05062]
* 120038293: erythropoietin receptor-like [K05079]
* 120046320: erythropoietin receptor-like [K05079]
* 120021228: growth hormone receptor-like isoform X1 [K05080]
* 120025806: growth hormone receptor-like [K05080]
* 120033459: prolactin receptor-like [K05080]
* 120043322: growth hormone receptor-like isoform X1 [K05080]
* 120063271: growth hormone receptor-like isoform X1 [K05080]
* prlra (120044188): prolactin receptor a [K05081]
* prlrb (120050742): prolactin receptor b [K05081]
* mpl (120051910): thrombopoietin receptor isoform X1 [K05082]
* 120055038: thrombopoietin receptor-like isoform X1 [K05082]
* 120053452: insulin-like growth factor 1 receptor [K05087; EC 2.7.10.1]
* igf1ra (120065838): insulin-like growth factor 1a receptor [K05087; EC 2.7.10.1]
* cckb (120022788): cholecystokinin [K05226]
* 120027094: cholecystokinin-like [K05226]
* 120027610: cholecystokinin-like [K05226]
* ccka (120031508): cholecystokinin a [K05226]
* 120019514: pro-opiomelanocortin B [K05228]
* 120041614: pro-opiomelanocortin A-like [K05228]
* 120060135: pro-opiomelanocortin A [K05228]
* 120021908: pro-MCH 2 [K05229]
* 120026451: pro-MCH 1 [K05229]
* pmch (120049108): pro-MCH [K05229]
* 120018850: somatostatin-1A [K05237]
* 120018855: somatostatin-2-like [K05237]
* 120028970: somatostatin-1A-like [K05237]
* sst1.2 (120029008): somatostatin 1.2 [K05237]
* sst5 (120030238): somatostatin-1 [K05237]
* 120021265: vasotocin-neurophysin VT 1 [K05242]
* 120026137: vasotocin-neurophysin VT 1 [K05242]
* avp (120055386): vasopressin-neurophysin 2-copeptin [K05242]
* 120021453: isotocin-neurophysin IT 1 [K05243]
* 120055550: isotocin-neurophysin IT 2 [K05243]
* 120034577: orexin-like [K05246]
* 120044532: orexin-like [K05246]
* fshb (120025292): follitropin subunit beta [K05250]
* 120024344: thyrotropin subunit beta-like [K05251]
* 120065667: thyrotropin subunit beta [K05251]
* gnrh3 (120017935): gonadotropin-releasing hormone 3 [K05252]
* 120026256: progonadoliberin-2 [K05252]
* 120046565: progonadoliberin-3 [K05252]
* 120064635: progonadoliberin-2-like [K05252]
* trh (120058994): pro-thyrotropin-releasing hormone [K05253]
* 120060774: pro-thyrotropin-releasing hormone-A [K05253]
* ghrl (120025296): ghrelin/obestatin prepropeptide isoform X1 [K05254]
* 120020271: corticoliberin-like [K05256]
* 120028065: corticoliberin-1-like [K05256]
* 120050341: corticoliberin-like [K05256]
* 120050342: corticoliberin-like [K05256]
* 120055914: corticoliberin-1-like [K05256]
* 120020782: urocortin-3-like [K05257]
* 120032118: urocortin-3-like [K05257]
* 120032119: urocortin-3-like [K05257]
* 120029528: gastric inhibitory polypeptide-like [K05258]
* 120045474: gastric inhibitory polypeptide-like [K05258]
* 120033723: glucagon-1-like [K05259]
* 120050490: glucagon-1 [K05259]
* 120057857: glucagon-1-like [K05259]
* 120063838: glucagon-1-like [K05259]
* ghrh (120064956): somatoliberin [K05260]
* 120017813: VIP peptides [K05264]
* vipb (120032360): vasoactive intestinal peptide b [K05264]
* 120045919: VIP peptides-like [K05264]
* 120027620: uncharacterized protein LOC120027620 [K05269]
* prlh2 (120050417): prolactin releasing hormone 2 [K05269]
* 120049414: uncharacterized protein LOC120049414 [K05424]
* 120066299: uncharacterized protein LOC120066299 [K05424]
* epob (120021333): erythropoietin b isoform X1 [K05437]
* 120030352: erythropoietin-like isoform X1 [K05437]
* 120049699: erythropoietin-like [K05437]
* 120057538: erythropoietin-like [K05437]
* 120018744: somatolactin [K05438]
* 120034139: somatotropin-2 [K05438]
* 120044469: somatotropin [K05438]
* 120056470: somatolactin-like [K05438]
* prl2 (120040403): prolactin 2 [K05439]
* 120044447: prolactin [K05439]
* 120051943: prolactin-2 [K05439]
* 120031740: insulin-like growth factor I isoform X1 [K05459]
* 120049944: insulin-like growth factor I isoform X1 [K05459]
* 120029886: thyroid hormone receptor alpha-like [K05547]
* 120034138: thyroid hormone receptor alpha [K05547]
* 120046190: thyroid hormone receptor alpha-like [K05547]
* 120052750: thyroid hormone receptor alpha-like [K05547]
* 120026609: proto-oncogene tyrosine-protein kinase Src-like [K05704; EC 2.7.10.2]
* 120059156: proto-oncogene tyrosine-protein kinase Src [K05704; EC 2.7.10.2]
* src (120060656): proto-oncogene tyrosine-protein kinase Src [K05704; EC 2.7.10.2]
* 120064659: proto-oncogene tyrosine-protein kinase Src-like [K05704; EC 2.7.10.2]
* 120017987: D(1C) dopamine receptor [K05840]
* drd5a (120026271): D(1B) dopamine receptor [K05840]
* 120029877: D(5)-like dopamine receptor [K05840]
* 120045362: D(5)-like dopamine receptor [K05840]
* 120045647: D(1C) dopamine receptor-like [K05840]
* 120064636: D(1B) dopamine receptor-like [K05840]
* 120019373: 1-phosphatidylinositol 4,5-bisphosphate phosphodiesterase beta-1-like [K05858; EC 3.1.4.11]
* 120019374: 1-phosphatidylinositol 4,5-bisphosphate phosphodiesterase beta-4-like [K05858; EC 3.1.4.11]
* 120023250: LOW QUALITY PROTEIN: 1-phosphatidylinositol 4,5-bisphosphate phosphodiesterase beta-1-like [K05858; EC 3.1.4.11]
* plcb2 (120023312): 1-phosphatidylinositol 4,5-bisphosphate phosphodiesterase beta-2 [K05858; EC 3.1.4.11]
* 120023930: 1-phosphatidylinositol 4,5-bisphosphate phosphodiesterase beta-1-like [K05858; EC 3.1.4.11]
* 120024510: 1-phosphatidylinositol 4,5-bisphosphate phosphodiesterase beta-4-like [K05858; EC 3.1.4.11]
* 120043354: 1-phosphatidylinositol 4,5-bisphosphate phosphodiesterase beta-3-like [K05858; EC 3.1.4.11]
* plcb3 (120049827): 1-phosphatidylinositol 4,5-bisphosphate phosphodiesterase beta-3 [K05858; EC 3.1.4.11]
* 120060363: 1-phosphatidylinositol 4,5-bisphosphate phosphodiesterase beta-1-like isoform X1 [K05858; EC 3.1.4.11]
* 120064520: integrin alpha-V-like [K06487]
* 120034336: integrin beta-3-like [K06493]
* 120035613: integrin beta-3-like [K06493]
* 120046295: integrin beta-3-like [K06493]
* 120049809: insulin receptor substrate 2-B-like [K07187]
* 120051209: insulin receptor substrate 2-like [K07187]
* adipoqa (120027695): adiponectin [K07296]
* 120055465: adiponectin-like [K07296]
* 120043284: adiponectin receptor protein 2-like [K07297]
* 120020158: serine/threonine-protein kinase STK11-like [K07298; EC 2.7.11.1]
* 120053185: serine/threonine-protein kinase STK11-like [K07298; EC 2.7.11.1]
* 120054759: serine/threonine-protein kinase STK11-like [K07298; EC 2.7.11.1]
* 120056015: serine/threonine-protein kinase STK11-like isoform X1 [K07298; EC 2.7.11.1]
* 120017651: cGMP-dependent protein kinase 1-like isoform X1 [K07376; EC 2.7.11.12]
* prkg1b (120029745): cGMP-dependent protein kinase 1 [K07376; EC 2.7.11.12]
* 120045630: cGMP-dependent protein kinase 1-like isoform X1 [K07376; EC 2.7.11.12]
* 120046129: cGMP-dependent protein kinase 1 isoform X1 [K07376; EC 2.7.11.12]
* 120061105: rap guanine nucleotide exchange factor 3-like isoform X1 [K08014]
* 120031967: islet amyloid polypeptide [K08039]
* 120049321: calcitonin gene-related peptide 1-like [K08039]
* 120020682: adenylate cyclase type 1-like [K08041; EC 4.6.1.1]
* 120054302: adenylate cyclase type 1-like [K08041; EC 4.6.1.1]
* 120055308: adenylate cyclase type 1-like [K08041; EC 4.6.1.1]
* 120022775: adenylate cyclase type 2-like [K08042; EC 4.6.1.1]
* 120027455: adenylate cyclase type 2-like [K08042; EC 4.6.1.1]
* 120019516: LOW QUALITY PROTEIN: adenylate cyclase type 3-like [K08043; EC 4.6.1.1]
* 120031336: adenylate cyclase type 3-like [K08043; EC 4.6.1.1]
* 120048257: adenylate cyclase type 3-like [K08043; EC 4.6.1.1]
* 120057913: LOW QUALITY PROTEIN: adenylate cyclase type 5-like [K08045; EC 4.6.1.1]
* 120063767: adenylate cyclase type 5-like [K08045; EC 4.6.1.1]
* 120059091: adenylate cyclase type 6-like isoform X1 [K08046; EC 4.6.1.1]
* adcy6a (120059480): adenylate cyclase type 6 isoform X1 [K08046; EC 4.6.1.1]
* 120061001: adenylate cyclase type 6-like [K08046; EC 4.6.1.1]
* 120061300: adenylate cyclase type 6-like [K08046; EC 4.6.1.1]
* 120024860: adenylate cyclase type 2-like [K08047; EC 4.6.1.1]
* 120048037: adenylate cyclase type 2-like [K08047; EC 4.6.1.1]
* si:ch211-132f19.7 (120022998): adenylate cyclase type 8 [K08048; EC 4.6.1.1]
* adcy8 (120056232): adenylate cyclase type 8 [K08048; EC 4.6.1.1]
* 120017568: adenylate cyclase type 9-like [K08049; EC 4.6.1.1]
* 120032464: adenylate cyclase type 9-like [K08049; EC 4.6.1.1]
* 120044084: adenylate cyclase type 9-like [K08049; EC 4.6.1.1]
* 120019671: monocarboxylate transporter 10-like [K08187]
* 120023326: monocarboxylate transporter 10-like [K08187]
* 120024608: monocarboxylate transporter 10-like [K08187]
* 120021388: monocarboxylate transporter 8-like [K08231]
* 120047927: monocarboxylate transporter 8-like [K08231]
* 120062422: monocarboxylate transporter 8-like [K08231]
* 120022860: thyroid hormone receptor beta isoform X1 [K08362]
* 120026928: thyroid hormone receptor beta-like isoform X1 [K08362]
* lhb (120029836): lutropin subunit beta [K08521]
* 120023515: glycoprotein hormones alpha chain 1-like [K08522]
* 120035033: glycoprotein hormones alpha chain 2-like [K08522]
* 120051953: glycoprotein hormones alpha chain 2 [K08522]
* 120059830: glycoprotein hormones alpha chain 1 [K08522]
* esr1 (120019067): estrogen receptor alpha [K08550]
* 120023246: estrogen receptor beta [K08551]
* esr2a (120023870): estrogen receptor beta [K08551]
* esr2b (120060348): estrogen receptor beta [K08551]
* slco1d1 (120031961): solute carrier organic anion transporter family, member 1D1 isoform X1 [K08747]
* 120032020: solute carrier organic anion transporter family member 1C1-like [K08747]
* 120049320: solute carrier organic anion transporter family member 1C1 [K08747]
* 120049344: solute carrier organic anion transporter family member 1C1-like [K08747]
* 120066797: solute carrier organic anion transporter family member 1C1-like [K08747]
* agt (120029331): angiotensinogen [K09821]
* 120029440: heat-stable enterotoxin receptor-like [K12320; EC 4.6.1.2]
* 120034573: heat-stable enterotoxin receptor-like [K12320; EC 4.6.1.2]
* 120037803: heat-stable enterotoxin receptor-like [K12320; EC 4.6.1.2]
* 120046769: heat-stable enterotoxin receptor-like isoform X1 [K12320; EC 4.6.1.2]
* 120022684: atrial natriuretic peptide receptor 1-like [K12323; EC 4.6.1.2]
* 120027333: atrial natriuretic peptide receptor 1-like [K12323; EC 4.6.1.2]
* npr1b (120048465): atrial natriuretic peptide receptor 1 [K12323; EC 4.6.1.2]
* 120021235: atrial natriuretic peptide receptor 2-like [K12324; EC 4.6.1.2]
* 120025760: atrial natriuretic peptide receptor 2-like isoform X1 [K12324; EC 4.6.1.2]
* 120037992: atrial natriuretic peptide receptor 2-like [K12324; EC 4.6.1.2]
* 120054588: atrial natriuretic peptide receptor 2-like [K12324; EC 4.6.1.2]
* 120025327: calcitonin-1 isoform X1 [K12332]
* 120051746: calcitonin-1-like [K12332]
* 120056886: calcitonin-1 isoform X1 [K12332]
* 120066117: calcitonin-1-like isoform X1 [K12332]
* 120047729: C-type natriuretic peptide 1-like [K12336]
* 120053339: C-type natriuretic peptide 4-like [K12336]
* nos1 (120043829): nitric oxide synthase, brain [K13240; EC 1.14.13.39]
* 120062808: nitric oxide synthase, brain-like [K13240; EC 1.14.13.39]
* bmpr1bb (120026464): bone morphogenetic protein receptor, type IBb [K13578; EC 2.7.11.30]
* bmpr1ba (120041793): bone morphogenetic protein receptor type-1B [K13578; EC 2.7.11.30]
* 120044235: bone morphogenetic protein receptor type-1B-like [K13578; EC 2.7.11.30]
* igf2b (120066020): insulin-like growth factor 2b [K13769]
* si:ch211-254p10.2 (120047318): solute carrier family 40 member 1 [K14685]
* 120057842: solute carrier family 40 member 1-like [K14685]
* slc40a1 (120064427): solute carrier family 40 member 1 [K14685]
* pdyn (120058946): proenkephalin-B [K15840]
* irs1 (120028247): insulin receptor substrate 1-B isoform X1 [K16172]
* si:ch73-335l21.1 (120030427): insulin receptor substrate 1-B [K16172]
* 120043800: insulin receptor substrate 1-B-like [K16172]
* 120049688: insulin receptor substrate 1-B-like [K16172]
* si:ch211-284e13.4 (120057482): insulin receptor substrate 1-B [K16172]
* smad9 (120021606): mothers against decapentaplegic homolog 9 [K16791]
* dio2 (120060525): type II iodothyronine deiodinase [K17904; EC 1.21.99.4]
* 120019867: proenkephalin-A-like [K18832]
* penkb (120050387): proenkephalin b [K18832]
* penka (120055523): proenkephalin a [K18832]
* 120017414: cGMP-dependent protein kinase 2-like [K19477; EC 2.7.11.12]
* 120024381: cGMP-dependent protein kinase 1-like isoform X1 [K19477; EC 2.7.11.12]
* 120045866: cGMP-dependent protein kinase 2-like [K19477; EC 2.7.11.12]
* 120019225: UI [K23142]
* 120023914: UI-like [K23142]
* 120019402: prepronociceptin-like [K25696]
* 120022960: prepronociceptin-like [K25696]
* pnocb (120041272): prepronociceptin b [K25696]
* 120059838: proenkephalin-A-like [K25696]
